KIAA0586: predicted functional interactions
Reactome functional interaction network. Organism: Homo sapiens.

- KIAA0586 has a predicted functional interaction (classifier score) with CEP89 (0.89), CEP97 (0.89), CPAP (0.93), KIAA0753 (0.89), KIF24 (0.89), MKS1 (0.89), PCM1 (0.90).